Protoporphyrin-IX biosynthesis in Lentithecium fluviatile CBS 122367

Class: Porphyrin-containing compound metabolism. Proteins placed by automatic annotation (unreviewed entries).

Sub-pathway: 5-aminolevulinate from glycine
Step 1 of 1: 5-aminolevulinate synthase (EC 2.3.1.37). Genes: K458DRAFT_434253 (A0A6G1IR03)
  succinyl-CoA + glycine + H(+) = 5-aminolevulinate + CO2 + CoA [RHEA:12921]

Sub-pathway: coproporphyrinogen-III from 5-aminolevulinate
Step 1 of 4: porphobilinogen synthase (EC 4.2.1.24). Genes: K458DRAFT_382031 (A0A6G1JPW4)
  2 5-aminolevulinate = porphobilinogen + 2 H2O + H(+) [RHEA:24064]
Step 4 of 4: uroporphyrinogen decarboxylase (EC 4.1.1.37). Genes: K458DRAFT_490632 (A0A6G1IMI4)
  uroporphyrinogen III + 4 H(+) = coproporphyrinogen III + 4 CO2 [RHEA:19865]
  uroporphyrinogen I + 4 H(+) = coproporphyrinogen I + 4 CO2 [RHEA:31239]

Sub-pathway: protoporphyrin-IX from protoporphyrinogen-IX
Step 1 of 1: protoporphyrinogen oxidase (EC 1.3.3.4). Genes: K458DRAFT_351559 (A0A6G1IEX5)
  protoporphyrinogen IX + 3 O2 = protoporphyrin IX + 3 H2O2 [RHEA:25576]

Not placed at a step:
Other members. Genes: K458DRAFT_433518 (A0A6G1IUV3), K458DRAFT_440656 (A0A6G1JCM8), K458DRAFT_400800 (A0A6G1JEJ6)
